Nucleotide Salvage Pathway in Acetobacter orientalis 21F 2
Subsystem of EMBL GEMs Acetobacter orientalis 21F 2, a genome-scale metabolic model of Acetobacter orientalis 21F 2. It holds 53 reactions and 40 genes.
The model file names no subsystems; reactions are grouped by the subsystem or pathway that their identifiers have in BiGG, VMH, KEGG or MetaCyc, so a group may be only a fragment of its pathway.

1. Adenosine deaminase (ADA), EC 3.5.4.4
   Adenosine + H+ + H2O → Inosine + Ammonium  (cytosol)
   Genes: WP_084594525.1

2. Insosine kinase (INSK), EC 2.7.1.73
   ATP + Inosine → ADP + H+ + IMP  (cytosol)

3. Adenylate kinase (ADK1), EC 2.7.4.3
   AMP + ATP ⇌ 2 ADP  (cytosol)
   Genes: ACZKOO_RS02130 [WP_048842062_1]

4. Adentylate kinase (GTP) (ADK3), EC 2.7.4.4
   AMP + GTP ⇌ ADP + GDP  (cytosol)
   Genes: ACZKOO_RS02130 [WP_048842062_1]

5. Adenosine kinase (ADNK1), EC 2.7.1.74
   Adenosine + ATP → ADP + AMP + H+  (cytosol)
   Genes: ACZKOO_RS06350 [WP_048839988_1] or ACZKOO_RS02130 [WP_048842062_1]

6. Adenine phosphoribosyltransferase (ADPT), EC 2.4.2.8
   Adenine + 5-Phospho-alpha-D-ribose 1-diphosphate → AMP + Diphosphate  (cytosol)
   Genes: ACZKOO_RS06570 [WP_048839994_1]

7. ATP amine hydrolysis (spontaneous) (ATPHs), EC 3.5.4.18
   ATP + H+ + H2O → ITP + Ammonium  (cytosol)
   Genes: none (spontaneous)

8. Adentylate kinase (ITP) (ADK4)
   AMP + ITP ⇌ ADP + IDP  (cytosol)
   Genes: ACZKOO_RS02130 [WP_048842062_1]

9. Nucleoside triphosphate pyrophosphorylase (itp) (NTPP9), EC 3.6.1.8
   H2O + ITP → H+ + IMP + Diphosphate  (cytosol)
   Genes: WP_048840863.1

10. Cytosine deaminase (CSND), EC 3.5.4.1
   Cytosine + H+ + H2O → Ammonium + Uracil  (cytosol)
   Genes: WP_048841996.1

11. Uracil phosphoribosyltransferase (UPPRT), EC 2.4.2.9
   5-Phospho-alpha-D-ribose 1-diphosphate + Uracil → Diphosphate + UMP  (cytosol)
   Genes: WP_048840154.1

12. UMP kinase (UMPK), EC 2.7.4.4
   ATP + UMP ⇌ ADP + UDP  (cytosol)
   Genes: pyrH [WP_048840543_1] or WP_048840859.1

13. Cytidylate kinase (CMP) (CYTK1), EC 2.7.4.25
   ATP + CMP ⇌ ADP + CDP  (cytosol)
   Genes: WP_048840859.1

14. Nucleoside-diphosphate kinase (ATP:CDP) (NDPK3), EC 2.7.4.6
   ATP + CDP ⇌ ADP + CTP  (cytosol)
   Genes: ACZKOO_RS02130 [WP_048842062_1] or ndk [WP_048842124_1]

15. Nucleoside triphosphate pyrophosphorylase (ctp) (NTPP4), EC 3.6.1.8
   CTP + H2O → CMP + H+ + Diphosphate  (cytosol)
   Genes: WP_048840088.1 or ACZKOO_RS11480 [WP_048840127_1] or WP_048841461.1

16. Ribonucleoside-diphosphate reductase (CDP) (RNDR3), EC 1.17.4.1
   CDP + Reduced thioredoxin → DCDP + H2O + Oxidized thioredoxin  (cytosol)
   Genes: WP_048840025.1 or trxA [WP_048840767_1] or WP_048840820.1 or (ACZKOO_RS01680 [WP_048841648_1] and ACZKOO_RS01675 [WP_048841649_1])

17. Cytidylate kinase (dCMP) (CYTK2), EC 2.7.4.25
   ATP + DCMP ⇌ ADP + DCDP  (cytosol)
   Genes: WP_048840859.1

18. Nucleoside-diphosphate kinase (ATP:dCDP) (NDPK7), EC 2.7.4.6
   ATP + DCDP ⇌ ADP + DCTP  (cytosol)
   Genes: ACZKOO_RS02130 [WP_048842062_1] or ndk [WP_048842124_1]

19. DCTP deaminase (DCTPD), EC 3.5.4.13
   DCTP + H+ + H2O → DUTP + Ammonium  (cytosol)
   Genes: dcd [WP_048841398_1]

20. DUTP diphosphatase (DUTPDP), EC 3.6.1.23
   DUTP + H2O → DUMP + H+ + Diphosphate  (cytosol)
   Genes: WP_048841809.1

21. Nucleoside-diphosphate kinase (ATP:dUDP) (NDPK6), EC 2.7.4.6
   ATP + DUDP ⇌ ADP + DUTP  (cytosol)
   Genes: ACZKOO_RS02130 [WP_048842062_1] or ndk [WP_048842124_1]

22. Nucleoside triphosphate pyrophosphorylase (dctp) (NTPP3), EC 3.6.1.65
   DCTP + H2O → DCMP + H+ + Diphosphate  (cytosol)
   Genes: WP_048840088.1 or ACZKOO_RS11480 [WP_048840127_1] or WP_048841461.1

23. Diguanylate cyclase (DGUNC)
   2 GTP → 2 Diphosphate + Cyclic diguanosine monophosphate  (cytosol)
   Genes: ntrC [WP_048840290_1] or WP_048840330.1 or WP_048841287.1 or WP_048841296.1 or WP_084594432.1 or WP_084594442.1 or WP_084594500.1

24. Guanosine kinase (GSNK), EC 2.7.1.73
   ATP + Guanosine → ADP + GMP + H+  (cytosol)

25. Guanylate kinase (GMP:ATP) (GK1), EC 2.7.4.8
   ATP + GMP ⇌ ADP + GDP  (cytosol)
   Genes: gmk [WP_048840510_1]

26. GTP amine hydrolysis (spontaneous) (GTPHs)
   GTP + H+ + H2O → Ammonium + XTP  (cytosol)
   Genes: none (spontaneous)

27. Nucleoside triphosphate pyrophosphorylase (xtp) (NTPP11), EC 3.6.1.66
   H2O + XTP → H+ + Diphosphate + Xanthosine 5'-phosphate  (cytosol)
   Genes: WP_048840863.1

28. Guanine deaminase (GUAD), EC 3.5.4.3
   Guanine + H+ + H2O → Ammonium + Xanthine  (cytosol)
   Genes: WP_048841128.1

29. Xanthine dehydrogenase (XAND), EC 1.17.1.4
   H2O + NAD+ + Xanthine → H+ + NADH + Urate  (cytosol)
   Genes: WP_048841615.1 or WP_048842301.1 or WP_048842302.1 or (WP_048841615.1 and ACZKOO_RS01885 [WP_048841616_1])

30. Xanthine phosphoribosyltransferase (XPPT), EC 2.4.2.8
   5-Phospho-alpha-D-ribose 1-diphosphate + Xanthine → Diphosphate + Xanthosine 5'-phosphate  (cytosol)
   Genes: gpt [WP_048840157_1]

31. Guanine phosphoribosyltransferase (GUAPRT), EC 2.4.2.8
   Guanine + 5-Phospho-alpha-D-ribose 1-diphosphate → GMP + Diphosphate  (cytosol)
   Genes: ACZKOO_RS06570 [WP_048839994_1] or gpt [WP_048840157_1]

32. Hypoxanthine dehydrogenase (HXAND), EC 1.17.1.4
   H2O + Hypoxanthine + NAD+ → H+ + NADH + Xanthine  (cytosol)
   Genes: WP_048841615.1 or WP_048842301.1 or WP_048842302.1 or (WP_048841615.1 and ACZKOO_RS01885 [WP_048841616_1])

33. Hypoxanthine phosphoribosyltransferase (Hypoxanthine) (HXPRT), EC 2.4.2.8
   Hypoxanthine + 5-Phospho-alpha-D-ribose 1-diphosphate → IMP + Diphosphate  (cytosol)
   Genes: gpt [WP_048840157_1]

34. Linear diguanylate phosphodiesterase (LDGUNPD)
   H2O + 5-Phosphoguanylyl(3->5)guanosine → 2 GMP + H+  (cytosol)

35. Nucleoside-diphosphate kinase (ATP:GDP) (NDPK1), EC 2.7.4.6
   ATP + GDP ⇌ ADP + GTP  (cytosol)
   Genes: ACZKOO_RS02130 [WP_048842062_1] or ndk [WP_048842124_1]

36. Nucleoside-diphosphate kinase (ATP:UDP) (NDPK2), EC 2.7.4.6
   ATP + UDP ⇌ ADP + UTP  (cytosol)
   Genes: ACZKOO_RS02130 [WP_048842062_1] or ndk [WP_048842124_1]

37. Nucleoside triphosphate pyrophosphorylase (utp) (NTPP8), EC 3.6.1.8
   H2O + UTP → H+ + Diphosphate + UMP  (cytosol)
   Genes: WP_048841461.1

38. Nicotinate-nucleotide adenylyltransferase (NNATr), EC 2.7.7.18
   ATP + H+ + Nicotinate D-ribonucleotide ⇌ Deamino-NAD+ + Diphosphate  (cytosol)
   Genes: WP_048841390.1

39. Nucleoside triphosphate pyrophosphorylase (gtp) (NTPP2), EC 3.6.1.8
   GTP + H2O → GMP + H+ + Diphosphate  (cytosol)
   Genes: ACZKOO_RS11480 [WP_048840127_1] or WP_048840291.1 or WP_048840559.1 or WP_048841461.1

40. Nucleoside triphosphate pyrophosphorylase (atp) (NTPP6), EC 3.6.1.8
   ATP + H2O → AMP + H+ + Diphosphate  (cytosol)
   Genes: WP_048841461.1

41. Ribonucleoside-diphosphate reductase (ADP) (RNDR1), EC 1.17.4.1
   ADP + Reduced thioredoxin → DADP + H2O + Oxidized thioredoxin  (cytosol)
   Genes: WP_048840025.1 or trxA [WP_048840767_1] or WP_048840820.1 or (ACZKOO_RS01680 [WP_048841648_1] and ACZKOO_RS01675 [WP_048841649_1])

42. Deoxyadenylate kinase (DADK), EC 2.7.4.3
   ATP + DAMP ⇌ ADP + DADP  (cytosol)
   Genes: ACZKOO_RS02130 [WP_048842062_1] or WP_084594515.1

43. Nucleoside-diphosphate kinase (ATP:dADP) (NDPK8), EC 2.7.4.6
   ATP + DADP ⇌ ADP + DATP  (cytosol)
   Genes: ACZKOO_RS02130 [WP_048842062_1] or ndk [WP_048842124_1]

44. Nucleoside triphosphate pyrophosphorylase (datp) (NTPP5), EC 3.6.1.19
   DATP + H2O → DAMP + H+ + Diphosphate  (cytosol)
   Genes: WP_048841461.1

45. Ribonucleoside-diphosphate reductase (GDP) (RNDR2), EC 1.17.4.1
   GDP + Reduced thioredoxin → DGDP + H2O + Oxidized thioredoxin  (cytosol)
   Genes: WP_048840025.1 or trxA [WP_048840767_1] or WP_048840820.1 or (ACZKOO_RS01680 [WP_048841648_1] and ACZKOO_RS01675 [WP_048841649_1])

46. Deoxyguanylate kinase (dGMP:ATP) (DGK1), EC 2.7.4.8
   ATP + DGMP ⇌ ADP + DGDP  (cytosol)
   Genes: gmk [WP_048840510_1]

47. Nucleoside-diphosphate kinase (ATP:dGDP) (NDPK5), EC 2.7.4.6
   ATP + DGDP ⇌ ADP + DGTP  (cytosol)
   Genes: ACZKOO_RS02130 [WP_048842062_1] or ndk [WP_048842124_1]

48. Nucleoside triphosphate pyrophosphorylase (dgtp) (NTPP1), EC 3.6.1.19
   DGTP + H2O → DGMP + H+ + Diphosphate  (cytosol)
   Genes: ACZKOO_RS11480 [WP_048840127_1] or WP_048840291.1 or WP_048840559.1 or WP_048841461.1

49. Nucleoside triphosphate tripolyhydrolase (NTPTP1), EC 3.1.5.1
   DGTP + H2O → Deoxyguanosine + Inorganic triphosphate  (cytosol)
   Genes: WP_048840690.1

50. Ribonucleoside-diphosphate reductase (UDP) (RNDR4), EC 1.17.4.1
   Reduced thioredoxin + UDP → DUDP + H2O + Oxidized thioredoxin  (cytosol)
   Genes: WP_048840025.1 or trxA [WP_048840767_1] or WP_048840820.1 or (ACZKOO_RS01680 [WP_048841648_1] and ACZKOO_RS01675 [WP_048841649_1])

51. DTMP kinase (DTMPK), EC 2.7.4.9
   ATP + DTMP ⇌ ADP + DTDP  (cytosol)
   Genes: WP_048841722.1

52. Nucleoside-diphosphate kinase (ATP:dTDP) (NDPK4), EC 2.7.4.6
   ATP + DTDP ⇌ ADP + DTTP  (cytosol)
   Genes: ACZKOO_RS02130 [WP_048842062_1] or ndk [WP_048842124_1]

53. Nucleoside triphosphate pyrophosphorylase (dttp) (NTPP7), EC 3.6.1.19
   DTTP + H2O → DTMP + H+ + Diphosphate  (cytosol)
   Genes: WP_048841461.1